octaprenyl diphosphate biosynthesis

Organism: Micromonas pusilla CCMP1545
Source: MpusillaCyc enzyme list, placed on PMN pathways by enzyme name (computationally predicted pathway/genome database)

Steps:
1. (2E,6E)-farnesyl diphosphate + 5 3-methylbut-3-en-1-yl diphosphate => all-trans-octaprenyl diphosphate + 5 diphosphate (EC 2.5.1.90; RXN-8992)
   enzyme: all-trans-octaprenyl-diphosphate synthase, encoded by E_GW1.16.371.1

Genes (1): E_GW1.16.371.1

Identifier: PWY-5783
Pathway class: All-trans Polyprenyl Diphosphate Biosynthesis
Linked pathways: all-trans-octaprenyl diphosphate -> demethylmenaquinol-8 biosynthesis I; (2E,6E)-farnesyl diphosphate -> trans, trans-farnesyl diphosphate biosynthesis; all-trans-octaprenyl diphosphate -> demethylmenaquinol-8 biosynthesis I -> ubiquinol-8 biosynthesis (early decarboxylation)
Evidence in the reference record: experimental

Summary (from the reference record of this pathway):
In this pathway multiple units of isopentenyl diphosphate (IPP) undergo a series of polymerizations to form a polyisoprenoid chain.

The sequential addition of isoprenyl units to (2E,6E)-farnesyl diphosphate is performed by polyprenyl diphosphate synthase enzymes such as the Escherichia coli enzyme octaprenyl diphosphate synthase.

Additional isoprenoid units are added to a maximal length that is determined by the specific enzyme. Most organisms generate polyprenyl chains of predominantly one length. Once completed, the polyprenyl chain is incorporated into other molecules, such as quinones. The enzyme that attaches the polyprenyl chain to the quinone precursor molecule does not have a preference towards a particular length. Thus, the length of the polyprenyl chain in the mature quinone molecule is determined by the predominant polyprenyl diphosphate synthase enzyme of the organism.

In most organisms there is one type of a predominant quinone, with a specific polyprenyl chain length. However, most organisms also have minor amounts of quinones with a different polyprenyl chain length. Quinones containing chains of 8 prenyl units are found in all kingdoms of life. They are particularly common among the Archaea (in the form of menaquinone-8) and the Enterobacteriaceae. For a review detailing the distribution of polyprenyl chain length in different bacteria, see [PMID 7022156].

In Escherichia coli K-12 the initial addition of two isoprenyl units to form (2E,6E)-farnesyl diphosphate is catalyzed by geranyl diphosphate synthase / farnesyl diphosphate synthase, encoded by ispA. Additional isoprenoid units are added sequentially to a maximal length of 8 units by octaprenyl diphosphate synthase, encoded by ispB.
